Organism: Cryobacterium tagatosivorans. Proteins placed by automatic annotation (unreviewed entries).

Sub-pathway: AMP from IMP
Step 1 of 2: adenylosuccinate synthase (EC 6.3.4.4). Genes: purA (E3O23_05030, A0A4R8UFQ7)
  IMP + L-aspartate + GTP = N(6)-(1,2-dicarboxyethyl)-AMP + GDP + phosphate + 2 H(+) [RHEA:15753]

Pathway: AMP biosynthesis via de novo pathway (purine metabolism) in Cryobacterium tagatosivorans.
